Chorismate biosynthesis in Colletotrichum fioriniae PJ7

Class: Metabolic intermediate biosynthesis. Proteins placed by automatic annotation (unreviewed entries).

Sub-pathway: chorismate from D-erythrose 4-phosphate and phosphoenolpyruvate
Step 1 of 7: 3-deoxy-7-phosphoheptulonate synthase (EC 2.5.1.54). Genes: CFIO01_08765 (A0A010R8V0)
  D-erythrose 4-phosphate + phosphoenolpyruvate + H2O = 7-phospho-2-dehydro-3-deoxy-D-arabino-heptonate + phosphate [RHEA:14717]
Step 6 of 7: 3-phosphoshikimate 1-carboxyvinyltransferase (EC 2.5.1.19); 3-dehydroquinate synthase (EC 4.2.3.4); 3-dehydroquinate dehydratase (EC 4.2.1.10); shikimate dehydrogenase (NADP(+)) (EC 1.1.1.25); shikimate kinase (EC 2.7.1.71). Genes: CFIO01_03140 (A0A010RP22)
  3-phosphoshikimate + phosphoenolpyruvate = 5-O-(1-carboxyvinyl)-3-phosphoshikimate + phosphate [RHEA:21256]
  7-phospho-2-dehydro-3-deoxy-D-arabino-heptonate = 3-dehydroquinate + phosphate [RHEA:21968]
  3-dehydroquinate = 3-dehydroshikimate + H2O [RHEA:21096]
  shikimate + NADP(+) = 3-dehydroshikimate + NADPH + H(+) [RHEA:17737]
  shikimate + ATP = 3-phosphoshikimate + ADP + H(+) [RHEA:13121]
Step 7 of 7: chorismate synthase (EC 4.2.3.5). Genes: CFIO01_11901 (A0A010RKS5)
  5-O-(1-carboxyvinyl)-3-phosphoshikimate = chorismate + phosphate [RHEA:21020]

Not placed at a step:
Other members. Genes: CFIO01_01556 (A0A010RZW4)
